METAP2: predicted functional interactions
Reactome functional interaction network. Organism: Homo sapiens.

- METAP2 has a predicted functional interaction (classifier score) with EIF2S3 (0.88), METAP1 (0.95), NPEPPS (0.91).